UDP-alpha-D-xylose biosynthesis in Steinernema carpocapsae

Class: Nucleotide-sugar biosynthesis. Proteins placed by automatic annotation (unreviewed entries).

Sub-pathway: UDP-alpha-D-xylose from UDP-alpha-D-glucuronate
Step 1 of 1: UDP-glucuronate decarboxylase (EC 4.1.1.35). Genes: L596_006379 (A0A4U8V205)
  UDP-alpha-D-glucuronate + H(+) = UDP-alpha-D-xylose + CO2 [RHEA:23916]
